MapMan bin: RNA processing > RNA modification > mRNA methylation > adenosine N6-methylation
Species: Sorghum bicolor
Database: MapMan bin assignment (PLAZA 5.0)
Identifier: 16.5.8.1
Parent bin: RNA processing > RNA modification > mRNA methylation
Child terms with annotated genes: RNA processing > RNA modification > mRNA methylation > adenosine N6-methylation > adenosine N6-methyltransferase complex (4); RNA processing > RNA modification > mRNA methylation > adenosine N6-methylation > E3 ubiquitin ligase (HAKAI) (1)

RNA processing > RNA modification > mRNA methylation > adenosine N6-methylation > adenosine N6-methyltransferase complex (4):
LOC8057527 LOC8065147 LOC8073912 LOC8080556

RNA processing > RNA modification > mRNA methylation > adenosine N6-methylation > E3 ubiquitin ligase (HAKAI) (1):
- LOC8067102 (E3 ubiquitin-protein ligase Hakai)
